External stimuli response > temperature > sensing and signalling > temperature sensor protein (PHY-B)
Actinidia chinensis, MapMan bin assignment (PLAZA 5.0)

Identifier: 26.4.1.2
Parent bin: External stimuli response > temperature > sensing and signalling

Genes assigned to this bin (2):
- Actinidia07669
- Actinidia13357
